Organism: Eragrostis curvula
Source: MapMan bin assignment (PLAZA 5.0)

S-adenosyl methionine decarboxylase (1):
EJB05_20855

Synthase (1):
EJB05_12857

Spermine synthase (2):
EJB05_25108 EJB05_42163

Thermospermine synthase (1):
EJB05_25007

MapMan bin: Polyamine metabolism > spermidine biosynthesis
Identifier: 8.2
Parent bin: Polyamine metabolism
Child terms with annotated genes: Polyamine metabolism > spermidine biosynthesis > S-adenosyl methionine decarboxylase (1); Polyamine metabolism > spermidine biosynthesis > spermidine synthase (1); Polyamine metabolism > spermidine biosynthesis > spermine synthase (2); Polyamine metabolism > spermidine biosynthesis > thermospermine synthase (1)
